# Dcn
Organism: Rattus norvegicus (translated from human by orthology)
Identifier: A0A8I6GFI0

Regulation collected from pathway and interaction resources:
1. Tgfb1 (Transforming growth factor beta-1 proprotein) acts on Dcn [BioGRID, Cellinker, HINT, HPRD, SPIKE; PMID 7798269, 8093006, 9675033, 23350913, 7638106, 16189514]
2. Egfr acts on Dcn [BioGRID, HINT, HPRD, KEGG, Lit-BM-17, PhosphoPoint; PMID 9988678, 12105206]
3. A0A8I6AFJ9 inhibits (majority of sources) or activates Dcn [HPRD, SIGNOR, Wang; PMID 9148753]
4. Met acts on Dcn [CellCall, Cellinker, KEGG; PMID 27860287]
5. Mmp2 (72 kDa type IV collagenase) inhibits Dcn [HPRD, SIGNOR; PMID 9148753]
6. Mmp3 inhibits Dcn [HPRD, SIGNOR; PMID 9148753]
7. Signalling regulators without a cited paper, each inhibits Dcn: Fosl1, Jun [Wang]
8. Signalling regulators without a cited paper, each activates Dcn: Il10, Il6, Nr1h4 [Wang]
9. Jun (Transcription factor Jun) represses transcription of Dcn [ENCODE-distal, ExTRI, TRRUST, DoRothEA confidence D; PMID 7499226, 8798756, 8940199]
10. A0A0G2JSI8 regulates transcription of Dcn [HTRIdb; PMID 20610535]
11. Foxd1 represses transcription of Dcn [ExTRI, NTNU.Curated; PMID 24284212]
12. Foxo1 (Forkhead box protein O1) induces transcription of Dcn [NTNU.Curated, TFactS, DoRothEA confidence D; PMID 16690806]
13. Foxp3 regulates transcription of Dcn [HTRIdb; PMID 20554955]
14. Nr1h4 induces transcription of Dcn [ExTRI, GEREDB, TRRUST, DoRothEA confidence D; PMID 18514055]
15. Binding partners, no direction known: A6ID16 [HINT, IntAct; PMID 25331875, 25789606]; Col14a1 [HPRD, SPIKE; PMID 9252349, 16189514]; Col1a1 [HPRD, SPIKE; PMID 1468447, 9675033, 16189514]; Col4a6 [HPRD, SPIKE; PMID 10382266, 16189514]; Fn1 [HPRD, IntAct; PMID 1468447, 1747115]; Pla2g2a [HPRD, SPIKE; PMID 10747008, 16189514]